# Protein biosynthesis > mRNA quality control > NMD Nonsense-Mediated Decay > SMG1C protein kinase complex > kinase component SMG1

Organism: Medicago truncatula
Source: MapMan bin assignment (PLAZA 5.0)

Genes assigned to this bin (1):
- Medtr4g068580

Identifier: 17.3.2.2.1
Parent bin: Protein biosynthesis > mRNA quality control > NMD Nonsense-Mediated Decay > SMG1C protein kinase complex
